One subsystem of 16bestgem Undaria pinnatifida, a genome-scale metabolic model of Undaria pinnatifida: 3 reactions and 11 genes.

- 3-(4-hydroxyphenyl)pyruvate + dioxygen => CO2 + homogentisate in the cytosol. 4-Hydroxyphenylpyruvate:oxygen oxidoreductase, encoded by (UNPIN0016CG0150) or (UNPIN0559CG0080 and UNPIN0559CG0070 and UNPIN1861CG0010 and UNPIN0464CG0070 and UNPIN0321CG0010 and UNPIN0464CG0090) or (UNPIN0559CG0080) or (UNPIN0321CG0010 and UNPIN0464CG0090 and UNPIN0464CG0070) or (UNPIN0559CG0070 and UNPIN1861CG0010) or (UNPIN0028CG0240).
- all-trans-nonaprenyl diphosphate + homogentisate + H+ => 2-methyl-6-all-trans-nonaprenyl-1,4-benzoquinol + CO2 + diphosphate in the cytosol. all-trans-nonaprenyl-diphosphate:homogentisate nonaprenyltransferase(decarboxylating), encoded by UNPIN0093CG0120.
- S-adenosyl-L-methionine + 2-methyl-6-all-trans-nonaprenyl-1,4-benzoquinol => plastoquinol-9 + S-adenosyl-L-homocysteine + H+ in the cytosol. RXN-2762, encoded by (UNPIN1481CG0010) or (UNPIN0391CG0150).

Subsystem: plastoquinol-9 biosynthesis I